Organism: Streptacidiphilus jiangxiensis. Proteins placed by automatic annotation (unreviewed entries).

Sub-pathway: L-tryptophan from chorismate
Step 1 of 5: anthranilate synthase (EC 4.1.3.27). Genes: trpE (SAMN05414137_11257, A0A1H7SK83)
  chorismate + L-glutamine = anthranilate + pyruvate + L-glutamate + H(+) [RHEA:21732]
Step 2 of 5: anthranilate phosphoribosyltransferase (EC 2.4.2.18). Genes: trpD (SAMN05414137_112198, A0A1H7SVH4)
  N-(5-phospho-beta-D-ribosyl)anthranilate + diphosphate = 5-phospho-alpha-D-ribose 1-diphosphate + anthranilate [RHEA:11768]
Step 3 of 5: phosphoribosylanthranilate isomerase (EC 5.3.1.24); 1-(5-phosphoribosyl)-5-[(5-phosphoribosylamino)methylideneamino]imidazole-4-carboxamide isomerase (EC 5.3.1.16). Genes: priA (SAMN05414137_11270, A0A1H7SKA3)
  N-(5-phospho-beta-D-ribosyl)anthranilate = 1-(2-carboxyphenylamino)-1-deoxy-D-ribulose 5-phosphate [RHEA:21540]
  1-(5-phospho-beta-D-ribosyl)-5-[(5-phospho-beta-D-ribosylamino)methylideneamino]imidazole-4-carboxamide = 5-[(5-phospho-1-deoxy-D-ribulos-1-ylimino)methylamino]-1-(5-phospho-beta-D-ribosyl)imidazole-4-carboxamide [RHEA:15469]
Step 4 of 5: indole-3-glycerol-phosphate synthase (EC 4.1.1.48). Genes: trpC (SAMN05414137_11253, A0A1H7SJE3)
  1-(2-carboxyphenylamino)-1-deoxy-D-ribulose 5-phosphate + H(+) = (1S,2R)-1-C-(indol-3-yl)glycerol 3-phosphate + CO2 + H2O [RHEA:23476]
Step 5 of 5: tryptophan synthase (EC 4.2.1.20). Genes: trpB (SAMN05414137_11252, A0A1H7SJU4), trpA (SAMN05414137_11251, A0A1H7SMU3), trpB (SAMN05414137_118120, A0A1H7VME8)
  (1S,2R)-1-C-(indol-3-yl)glycerol 3-phosphate + L-serine = D-glyceraldehyde 3-phosphate + L-tryptophan + H2O [RHEA:10532]

Pathway: L-tryptophan biosynthesis (amino-acid biosynthesis) in Streptacidiphilus jiangxiensis.
